Organism: Selaginella moellendorffii
Source: MapMan bin assignment (PLAZA 5.0)

Endomembrane system (17):
SMO115G0005, SMO115G0276, SMO115G0288, SMO145G0172, SMO165G0003, SMO172G0078, SMO174G0097, SMO174G0222, SMO176G0004, SMO197G0059, SMO232G0043, SMO234G0078, SMO329G0052, SMO347G0168, SMO364G0480, SMO365G0010, SMO367G0154

Mitochondrion (10):
SMO117G0298, SMO117G0314, SMO119G0363, SMO169G0211, SMO172G0186, SMO184G0012, SMO337G0115, SMO339G0056, SMO347G0008, SMO358G0241

Plastid (13):
SMO111G0122 SMO117G0011 SMO119G0503 SMO163G0076 SMO200G0188 SMO201G0124 SMO230G0081 SMO244G0024 SMO270G0131 SMO334G0087 SMO347G0219 SMO351G0125 SMO351G0302

MapMan bin: Protein modification > targeting peptide maturation
Identifier: 18.11
Parent bin: Protein modification
Child terms with annotated genes: Protein modification > targeting peptide maturation > endomembrane system (17); Protein modification > targeting peptide maturation > mitochondrion (10); Protein modification > targeting peptide maturation > plastid (13)
